Carbohydrate-active enzymes of one genome, by CAZy family (locus or protein name [GenBank protein]).
Glycoside Hydrolases (GH) in 18 proteins; GlycosylTransferases (GT) in 82 proteins; Carbohydrate Esterases (CE) in 5 proteins; Carbohydrate-Binding Modules (CBM) in 3 proteins

GH3
  NIES806_10740 [BAZ84879.1]
GH13
  NIES806_21270 [BAZ85923.1]
  NIES806_28490 [BAZ86633.1]
GH23
  NIES806_16290 [BAZ85426.1]
GH24
  NIES806_02650 [BAZ84082.1]
GH38
  NIES806_27780 [BAZ86565.1]
GH57
  NIES806_16220 [BAZ85419.1]
  NIES806_20050 [BAZ85801.1]
  NIES806_37900 [BAZ87560.1]
GH65
  NIES806_24870 [BAZ86276.1]
GH77
  NIES806_04410 [BAZ84257.1]
GH100
  NIES806_36730 [BAZ87450.1]
GH102
  NIES806_23250 [BAZ86115.1]
GH104
  NIES806_02390 [BAZ84059.1]
GH116
  NIES806_29300 [BAZ86714.1]
GH176
  NIES806_38610 [BAZ87631.1]
GHnc
  NIES806_14920 [BAZ85291.1]
GT1
  NIES806_23620 (fragment) [BAZ86152.1]
  NIES806_37760 [BAZ87551.1]
GT2
  NIES806_10070 [BAZ84814.1]
  NIES806_09350 [BAZ84743.1]
  NIES806_40890 [BAZ87857.1]
  NIES806_23020 [BAZ86095.1]
  NIES806_09460 [BAZ84754.1]
  NIES806_16930 [BAZ85490.1]
  NIES806_40950 (fragment) [BAZ87863.1]
  NIES806_10080 [BAZ84815.1]
  NIES806_38500 [BAZ87620.1]
  NIES806_09330 (fragment) [BAZ84741.1]
  NIES806_40660 [BAZ87834.1]
  NIES806_05930 [BAZ84407.1]
  NIES806_00990 [BAZ83919.1]
  NIES806_40960 [BAZ87864.1]
  NIES806_30060 [BAZ86790.1]
  NIES806_20450 [BAZ85841.1]
  NIES806_09450 [BAZ84753.1]
  NIES806_40970 [BAZ87865.1]
  NIES806_32510 [BAZ87033.1]
  NIES806_44650 [BAZ88229.1]
  NIES806_02190 [BAZ84039.1]
  NIES806_36910 [BAZ87468.1]
  NIES806_10030 [BAZ84810.1]
  NIES806_24580 [BAZ86247.1]
  NIES806_14970 [BAZ85296.1]
  NIES806_02180 [BAZ84038.1]
  NIES806_42880 [BAZ88054.1]
GT4
  NIES806_29770 [BAZ86761.1]
  NIES806_29730 [BAZ86757.1]
  NIES806_09400 [BAZ84748.1]
  NIES806_40860 [BAZ87854.1]
  NIES806_25320 [BAZ86321.1]
  NIES806_19240 [BAZ85720.1]
  NIES806_25490 [BAZ86337.1]
  NIES806_29800 [BAZ86764.1]
  NIES806_33170 [BAZ87099.1]
  NIES806_09240 [BAZ84732.1]
  NIES806_36880 [BAZ87465.1]
  NIES806_40380 [BAZ87807.1]
  NIES806_25330 [BAZ86322.1]
  NIES806_24860 [BAZ86275.1]
  NIES806_40930 [BAZ87861.1]
  NIES806_02530 [BAZ84070.1]
  NIES806_10000 [BAZ84807.1]
  NIES806_00130 (SpS) [BAZ83833.1]
  NIES806_02710 [BAZ84088.1]
  NIES806_10250 [BAZ84831.1]
  NIES806_40820 [BAZ87850.1]
  NIES806_09340 [BAZ84742.1]
  NIES806_40790 [BAZ87847.1]
  NIES806_22320 [BAZ86025.1]
  NIES806_40880 [BAZ87856.1]
  NIES806_41010 [BAZ87869.1]
  NIES806_29780 [BAZ86762.1]
  NIES806_16920 [BAZ85489.1]
  NIES806_25480 [BAZ86336.1]
  NIES806_40940 [BAZ87862.1]
  NIES806_26600 [BAZ86448.1]
GT4+GT4
  NIES806_25310 [BAZ86320.1]
GT5
  NIES806_34830 [BAZ87262.1]
GT9
  NIES806_21430 [BAZ85939.1]
GT19
  NIES806_13770 [BAZ85177.1]
GT22
  NIES806_41830 [BAZ87950.1]
GT26
  NIES806_32140 [BAZ86996.1]
GT28
  NIES806_02110 [BAZ84031.1]
GT35
  NIES806_06110 [BAZ84425.1]
GT39
  NIES806_31750 [BAZ86957.1]
GT41
  NIES806_01160 [BAZ83936.1]
GT51
  NIES806_28010 [BAZ86586.1]
  NIES806_18840 [BAZ85680.1]
  NIES806_36670 [BAZ87444.1]
  NIES806_39280 [BAZ87697.1]
GT119
  NIES806_36750 [BAZ87452.1]
  NIES806_07680 [BAZ84578.1]
GT121
  NIES806_26200 [BAZ86408.1]
GT130
  NIES806_10060 [BAZ84813.1]
GTnc
  NIES806_36890 [BAZ87466.1]
  NIES806_10040 [BAZ84811.1]
  NIES806_20860 [BAZ85882.1]
  NIES806_21260 [BAZ85922.1]
CE4
  NIES806_44670 [BAZ88231.1]
  NIES806_07160 [BAZ84526.1]
  NIES806_27330 [BAZ86520.1]
CE9
  NIES806_01730 [BAZ83993.1]
CE11
  NIES806_13740 [BAZ85174.1]
CBM48+GH13
  NIES806_05960 [BAZ84410.1]
CBM50
  NIES806_21480 [BAZ85944.1]
  NIES806_42130 [BAZ87979.1]

Together, these records describe Dolichospermum compactum NIES-806.